A KEGG organism pathway
Organism: Venatoribacter cucullus (Prokaryotes > Bacteria > other Gammaproteobacteria > Venatoribacter)
Genes are placed on KEGG's reference pathway by orthology. The organism may not use every step.

Reactions:
* L-Selenocysteine => L-Alanine + Hydrogen selenide. L-Selenocysteine + Reduced acceptor <=> Hydrogen selenide + L-Alanine + Acceptor (R03599, EC 4.4.1.16). Catalysed by cysteine desulfurase / selenocysteine lyase: sufS (GJQ55_04635).
* Selenate => Adenylyl selenate. ATP + Selenate <=> Diphosphate + Adenylyl selenate (R04929, EC 2.7.7.4). Catalysed by sulfate adenylyltransferase subunit 1: cysN (GJQ55_08200); sulfate adenylyltransferase subunit 2: cysD (GJQ55_08195).
* Se-Methyl-L-selenocysteine => Methaneselenol. Se-Methyl-L-selenocysteine + H2O <=> Pyruvate + Ammonia + Methaneselenol (R09366, EC 4.4.1.1). Catalysed by cystathionine gamma-lyase: GJQ55_01560.
* Selenohomocysteine => L-Selenomethionine. Selenohomocysteine + 5-Methyltetrahydropteroyltri-L-glutamate <=> L-Selenomethionine + Tetrahydropteroyltri-L-glutamate (R09365, EC 2.1.1.13, 2.1.1.14). Catalysed by 5-methyltetrahydrofolate--homocysteine methyltransferase: metH (GJQ55_06830); 5-methyltetrahydropteroyltriglutamate--homocysteine methyltransferase: GJQ55_11585, metE (GJQ55_07800).
* L-Selenomethionine => Methaneselenol. L-Selenomethionine + H2O <=> Methaneselenol + Ammonia + 2-Oxobutanoate (R04770, EC 4.4.1.1). Catalysed by cystathionine gamma-lyase: GJQ55_01560.
* L-Selenomethionine => Selenomethionyl-tRNA(Met). ATP + L-Selenomethionine + tRNA(Met) <=> AMP + Diphosphate + Selenomethionyl-tRNA(Met) (R04773, EC 6.1.1.10). Catalysed by methionyl-tRNA synthetase: metG (GJQ55_03760).
* Selenite => Hydrogen selenide. Hydrogen selenide + 3 NADP+ + 3 H2O <=> Selenite + 3 NADPH + 5 H+ (R03596, EC 1.8.1.9). Catalysed by thioredoxin reductase (NADPH): trxB (GJQ55_09785).
* Methylselenic acid => Methaneselenol. 2 NADPH + 2 H+ + Methylselenic acid <=> 2 NADP+ + 2 H2O + Methaneselenol (R09372, EC 1.8.1.9). Catalysed by thioredoxin reductase (NADPH): trxB.

Name of this pathway: Selenocompound metabolism - Venatoribacter cucullus
KEGG pathway vcw00450
Class: Metabolism > Metabolism of other amino acids
